A KEGG organism pathway
Organism: Roseicyclus elongatus (Prokaryotes > Bacteria > Alphaproteobacteria > Roseicyclus)
Projected from a reference pathway through KEGG orthologs, so not all of it need apply to this organism.

Genes:
* roselon_00582: DNA polymerase III epsilon subunit [K02342; EC 2.7.7.7]
* roselon_01063: DNA polymerase III epsilon subunit [K02342; EC 2.7.7.7]
* roselon_00366: DNA polymerase III alpha subunit [K02337; EC 2.7.7.7]
* roselon_00657: DNA polymerase III subunit gamma and tau [K02343; EC 2.7.7.7]
* roselon_02102: DNA polymerase III delta prime subunit [K02341; EC 2.7.7.7]
* roselon_00855: DNA polymerase II [K02340; EC 2.7.7.7]
* roselon_03202: DNA polymerase III chi subunit [K02339; EC 2.7.7.7]
* roselon_01298: DNA polymerase III beta subunit [K02338; EC 2.7.7.7]
* roselon_02501: Replicative DNA helicase [K02314; EC 5.6.2.3]
* roselon_01789: DNA primase [K02316; EC 2.7.7.101]
* roselon_03137: Single-stranded DNA-binding protein [K03111]
* roselon_01488: Ribonuclease HI [K03469; EC 3.1.26.4]
* roselon_00874: Ribonuclease HII [K03470; EC 3.1.26.4]
* roselon_02467: DNA polymerase I [K02335; EC 2.7.7.7]
* roselon_02642: DNA ligase [K01972; EC 6.5.1.2]

This pathway is DNA replication - Roseicyclus elongatus.
KEGG pathway red03030
Class: Genetic Information Processing > Replication and repair

A complex network of interacting proteins and enzymes is required for DNA replication. Generally, DNA replication follows a multistep enzymatic pathway. At the DNA replication fork, a DNA helicase (DnaB or MCM complex) precedes the DNA synthetic machinery and unwinds the duplex parental DNA in cooperation with the SSB or RPA. On the leading strand, replication occurs continuously in a 5 to 3 direction, whereas on the lagging strand, DNA replication occurs discontinuously by synthesis and joining of short Okazaki fragments. In prokaryotes, the leading strand replication apparatus consists of a DNA polymerase (pol III core), a sliding clamp (beta), and a clamp loader (gamma delta complex). The DNA primase (DnaG) is needed to form RNA primers. Normally, during replication of the lagging-strand DNA template, an RNA primer is removed either by an RNase H or by the 5 to 3 exonuclease activity of DNA pol I, and the DNA ligase joins the Okazaki fragments. In eukaryotes, three DNA polymerases (alpha, delta, and epsilon) have been identified. DNA primase forms a permanent complex with DNA polymerase alpha. PCNA and RFC function as a clamp and a clamp loader. FEN 1 and RNase H1 remove the RNA from the Okazaki fragments and DNA ligase I joins the DNA.
